Path2Models BMID000000141934: Sulfur metabolism
Organism: Candida tropicalis (strain ATCC MYA-3404 / T1)
11 reactions and 9 genes.
The model assigns no subsystems; reactions are grouped by the KEGG pathway of their KEGG reaction, so a group may be only a fragment of its pathway. Arrows are two-way because the pipeline did not curate directions.

1. O3-acetyl-L-serine:hydrogen-sulfide 2-amino-2-carboxyethyltransferase (MNXR30965_i), EC 2.5.1.47, 2.5.1.49, 2.5.1.65, 4.2.99.8
   acetate + L-cysteine zwitterion <=> O-acetyl-L-serine zwitterion + hydrogen sulfide  (intracellular)
   Genes: CTRG_02772 or CTRG_04980

2. O4-succinyl-L-homoserine:hydrogen sulfide S-(3-amino-3-carboxypropyl)transferase (MNXR32404_i), EC 2.5.1.-, 2.5.1.48, 4.2.99.9
   O-succinyl-L-homoserinate(1-) + hydrogen sulfide <=> homocysteine zwitterion + succinate(2-)  (intracellular)
   Genes: STR2

3. hydrogen-sulfide:NADP+ oxidoreductase (MNXR32737_i), EC 1.8.1.2, 1.8.2.2
   3 H2O + 3 NADP(+) + hydrogen sulfide <=> 3 H(+) + 3 NADPH + HSO(3)(-)  (intracellular)
   Genes: CTRG_01493 or MET10

4. adenosine 3',5'-bisphosphate,sulfite:oxidized-thioredoxin oxidoreductase (3'-phosphoadenosine-5'-phosphosulfate -forming) (MNXR4102_i), EC 1.8.4.8
   H(+) + thioredoxin disulfide + adenosine 3',5'-bisphosphate + HSO(3)(-) <=> thioredoxin + 3'-phosphoadenosine-5'-phosphosulfate  (intracellular)
   Genes: MET16

5. ATP:adenylylsulfate 3'-phosphotransferase (MNXR513_i), EC 2.7.1.25
   H(+) + 3'-phosphoadenosine-5'-phosphosulfate + ADP <=> adenosine 5'-phosphosulfate + ATP  (intracellular)
   Genes: MET14 or CTRG_02963

6. ATP:sulfate adenylyltransferase (MNXR4764_i), EC 2.7.7.4
   H(+) + ATP + sulfate <=> diphosphate(3-) + adenosine 5'-phosphosulfate  (intracellular)
   Genes: MET3

7. 3'-Phospho-5'-adenylyl sulfate 3'-phosphohydrolase (MNXR966_i), EC 3.1.3.7
   H2O + 3'-phosphoadenosine-5'-phosphosulfate <=> adenosine 5'-phosphosulfate + phosphate  (intracellular)
   Genes: CTRG_02963 or MET14

8. ADP:sulfate adenylyltransferase (MNXR4859_i), EC 2.7.7.5
   H(+) + sulfate + ADP <=> adenosine 5'-phosphosulfate + phosphate  (intracellular)
   Genes: MET3

9. Adenylylsulfate sulfohydrolase (MNXR5457_i), EC 3.6.2.1
   H2O + adenosine 5'-phosphosulfate <=> 2 H(+) + AMP + sulfate  (intracellular)
   Genes: MET3

10. Hydrogen-sulfide:ferredoxin oxidoreductase (MNXR56739_i), EC 1.8.7.1
   8 H(+) + 3 reduced ferredoxin + HSO(3)(-) <=> 3 oxidized ferredoxin + 3 H2O + hydrogen sulfide  (intracellular)
   Genes: CTRG_01493 or MET10

11. hydrogen-sulfide:acceptor oxidoreductase (MNXR56720_i), EC 1.8.99.1
   3 H2O + hydrogen sulfide + an oxidized electron acceptor <=> 6 H(+) + AH2 + HSO(3)(-)  (intracellular)
   Genes: CTRG_01493 or MET10

Genes: MET3, MET14, CTRG_02963, STR2, CTRG_02772, CTRG_04980, MET16, CTRG_01493, MET10